Flp/Tad pili in Telmatocola sphagniphila SP2T

Genome GCF_018398935.1 (Planctomycetota); 10 of 12 orthologous groups present.

- CpaA, Flp/Tad pilus assembly peptidase CpaA/TadV (COG4960): KIH39_RS09860 (WP_246539634.1, 263 aa)
- CpaB, Flp/Tad pilus assembly protein CpaB/RcpC (COG3745): KIH39_RS09855 (WP_213499160.1, 407 aa)
- CpaC, Flp/Tad pilus assembly secretin CpaC/RcpA (COG4964): KIH39_RS09850 (WP_213499159.1, 619 aa)
- CpaE, Flp/Tad pilus assembly ATPase CpaE/TadZ, contains N-terminal REC/TadZ_N domain (COG4963): KIH39_RS09845 (WP_213499158.1, 403 aa)
- CpaF, Flp/Tad pilus assembly ATPase CpaF/TadA (COG4962): KIH39_RS09840 (WP_213499157.1, 458 aa)
- Flp, Flp/Tad pilus pilin protein Flp (COG3847): KIH39_RS04270 (WP_213498029.1, 58 aa), KIH39_RS04275 (WP_213498030.1, 64 aa), KIH39_RS04280 (WP_213498031.1, 61 aa), KIH39_RS04285 (WP_213498032.1, 63 aa), KIH39_RS04290 (WP_213498033.1, 63 aa), KIH39_RS09865 (WP_213499161.1, 65 aa), KIH39_RS17360 (WP_213494485.1, 62 aa)
- TadB, Flp/Tad pilus assembly platform protein TadB (COG4965): KIH39_RS09835 (WP_213499156.1, 322 aa)
- TadC, Flp/Tad pilus assembly platform protein TadC (COG2064): KIH39_RS09830 (WP_213499155.1, 323 aa)
- TadD, Flp/Tad pilus assembly pilotin TadD, contains TPR repeats (COG5010): KIH39_RS08405 (WP_213498889.1, 345 aa), KIH39_RS09760 (WP_213499143.1, 2935 aa), KIH39_RS13855 (WP_213493836.1, 2048 aa), KIH39_RS14660 (WP_213493984.1, 427 aa), KIH39_RS15520 (WP_246539312.1, 832 aa), KIH39_RS23055 (WP_213495827.1, 1114 aa), KIH39_RS25550 (WP_213496852.1, 482 aa), KIH39_RS25905 (WP_213496982.1, 1967 aa)
- TadE, Flp/Tad pilus assembly protein TadE/TadG (TadG includes C-terminal von Willebrand factor A (vWFA) domain) (COG4961): KIH39_RS20345 (WP_213495057.1, 163 aa), KIH39_RS20350 (WP_213495058.1, 220 aa)
Not found in this genome: RcpB (COG6008), TadF (COG6007)
